Folate Metabolism in Alicyclobacillus pomorum DSM 14955
Subsystem of EMBL GEMs Alicyclobacillus pomorum DSM 14955, a genome-scale metabolic model of Alicyclobacillus pomorum DSM 14955. It holds 11 reactions and 9 genes.
The model file names no subsystems; reactions are grouped by the subsystem or pathway that their identifiers have in BiGG, VMH, KEGG or MetaCyc, so a group may be only a fragment of its pathway.

1. Glycolaldehyde dehydrogenase (GCALDD), EC 1.2.1.21
   Glycolaldehyde + H2O + NAD+ => Glycolate + 2 H+ + NADH  (cytosol)
   Genes: WP_026963171.1 or WP_026964068.1

2. 2-amino-4-hydroxy-6-hydroxymethyldihydropteridine diphosphokinase (HPPK)
   ATP + 2 Amino 4 hydroxy 6 hydroxymethyl 7 8 dihydropteridine => AMP + H+ + 2 Amino 4 hydroxy 6 hydroxymethyl 7 8 dihydropteridine diphosphate  (cytosol)
   Genes: WP_026965121.1

3. Dihydropteroate synthase (FOLD3), EC 2.5.1.15
   4-Aminobenzoate + 2 Amino 4 hydroxy 6 hydroxymethyl 7 8 dihydropteridine diphosphate => Dihydropteroate + Diphosphate  (cytosol)
   Genes: WP_051375572.1

4. Methylenetetrahydrofolate dehydrogenase (NADP) (MTHFD), EC 1.5.1.5
   5,10-Methylenetetrahydrofolate + NADP+ <=> 5,10-Methenyltetrahydrofolate + NADPH  (cytosol)
   Genes: WP_026963882.1 or WP_026965561.1

5. Methenyltetrahydrofolate cyclohydrolase (MTHFC), EC 3.5.4.9
   H2O + 5,10-Methenyltetrahydrofolate <=> 10-Formyltetrahydrofolate + H+  (cytosol)
   Genes: WP_026963882.1 or WP_026965561.1

6. Formyltetrahydrofolate deformylase (FTHFD), EC 3.5.1.10
   10-Formyltetrahydrofolate + H2O => Formate + H+ + 5,6,7,8-Tetrahydrofolate  (cytosol)
   Genes: WP_026964176.1

7. Formate-tetrahydrofolate ligase (FTHFLi), EC 6.3.4.3
   ATP + Formate + 5,6,7,8-Tetrahydrofolate => 10-Formyltetrahydrofolate + ADP + Phosphate  (cytosol)
   Genes: WP_026963882.1 or WP_026965561.1

8. Methylenetetrahydrofolate dehydrogenase  NAD (MTHFD2i), EC 1.5.1.15
   5,10-Methylenetetrahydrofolate + NAD+ => 5,10-Methenyltetrahydrofolate + NADH  (cytosol)
   Genes: WP_026965561.1

9. 5 10 methylenetetrahydrofolatereductase  NADPH (MTHFR3), EC 1.5.1.20
   2 H+ + 5,10-Methylenetetrahydrofolate + NADPH => 5-Methyltetrahydrofolate + NADP+  (cytosol)
   Genes: WP_051375626.1

10. Dihydrofolate reductase (DHFOR2)
   7,8-Dihydrofolate + NADP+ <=> NADPH + Folate  (cytosol)
   Genes: WP_026965208.1

11. Folate reductase (FOLR2), EC 1.5.1.3
   NADPH + Folate => 7,8-Dihydrofolate + NADP+  (cytosol)
   Genes: WP_026965208.1